# Selenocompound metabolism - Swingsia samuiensis
KEGG pathway ssam00450
Organism: Swingsia samuiensis (Prokaryotes > Bacteria > Alphaproteobacteria > Swingsia)
Genes are placed on KEGG's reference pathway by orthology. The organism may not use every step.
Class: Metabolism > Metabolism of other amino acids

## Reactions
L-Selenocysteine => L-Alanine + Hydrogen selenide. L-Selenocysteine + Reduced acceptor <=> Hydrogen selenide + L-Alanine + Acceptor (R03599, EC 4.4.1.16). Catalysed by cysteine desulfurase / selenocysteine lyase: E3D00_00490.
Selenate => Adenylyl selenate. ATP + Selenate <=> Diphosphate + Adenylyl selenate (R04929, EC 2.7.7.4). Catalysed by bifunctional enzyme CysN/CysC: cysC (E3D00_04020).
L-Selenocystathionine => Selenohomocysteine. L-Selenocystathionine + H2O <=> Selenohomocysteine + Ammonia + Pyruvate (R04941, EC 4.4.1.13). Catalysed by cysteine-S-conjugate beta-lyase: metC (E3D00_00335).
Selenohomocysteine => L-Selenomethionine. Selenohomocysteine + 5-Methyltetrahydropteroyltri-L-glutamate <=> L-Selenomethionine + Tetrahydropteroyltri-L-glutamate (R09365, EC 2.1.1.13). Catalysed by 5-methyltetrahydrofolate--homocysteine methyltransferase: metH (E3D00_09215).
L-Selenomethionine => Selenomethionyl-tRNA(Met). ATP + L-Selenomethionine + tRNA(Met) <=> AMP + Diphosphate + Selenomethionyl-tRNA(Met) (R04773, EC 6.1.1.10). Catalysed by methionyl-tRNA synthetase: E3D00_00090.
Selenite => Hydrogen selenide. Hydrogen selenide + 3 NADP+ + 3 H2O <=> Selenite + 3 NADPH + 5 H+ (R03596, EC 1.8.1.9). Catalysed by thioredoxin reductase (NADPH): E3D00_03060, trxB (E3D00_00650).
Methylselenic acid => Methaneselenol. 2 NADPH + 2 H+ + Methylselenic acid <=> 2 NADP+ + 2 H2O + Methaneselenol (R09372, EC 1.8.1.9). Catalysed by thioredoxin reductase (NADPH): E3D00_03060, trxB.
